Carbohydrate-active enzymes of one genome, by CAZy family (locus or protein name [GenBank protein]).
Glycoside Hydrolases (GH) in 6 proteins; GlycosylTransferases (GT) in 11 proteins; Carbohydrate Esterases (CE) in 1 proteins; Carbohydrate-Binding Modules (CBM) in 4 proteins

GH3 (1): AABM16_01200 (NagZ) [XUJ54660.1]
GH23 (2): AABM16_03135 [XUJ54984.1]; AABM16_06900 [XUJ54121.1]
GH23+CBM50+CBM50+CBM50+CBM50+CBM50+CBM50 (1): AABM16_04660 [XUJ53734.1]
GH103 (2): AABM16_00865 [XUJ54605.1]; AABM16_04320 [XUJ53675.1]
GT2+GT2 (1): AABM16_05055 [XUJ53806.1]
GT4 (3): AABM16_04960 [XUJ53791.1]; AABM16_05070 [XUJ53809.1]; AABM16_05065 [XUJ53808.1]
GT19 (1): AABM16_05630 (LpxB) [XUJ53908.1]
GT25 (1): AABM16_05060 [XUJ53807.1]
GT28 (1): AABM16_01275 (MurG) [XUJ54673.1]
GT30 (1): AABM16_06580 [XUJ54069.1]
GT32 (1): AABM16_05075 [XUJ53810.1]
GT51 (2): AABM16_02915 (MrcB) [XUJ54947.1]; AABM16_05605 (MtgA) [XUJ53904.1]
CE11 (1): AABM16_01980 (LpxC) [XUJ54792.1]
CBM50 (3): AABM16_06780 [XUJ54100.1]; AABM16_07300 (LysM) [XUJ54180.1]; AABM16_05165 [XUJ53822.1]

This is Moraxella catarrhalis 48P118B.